Organism: Pisum sativum
Source: MapMan bin assignment (PLAZA 5.0)

Genes assigned to this bin (1):
- Psat4g166880

MapMan bin: Protein translocation > nucleus > nucleocytoplasmic transport > nuclear pore complex (NPC) > outer ring > scaffold nucleoporin (NUP107)
Identifier: 23.5.1.1.1.2
Parent bin: Protein translocation > nucleus > nucleocytoplasmic transport > nuclear pore complex (NPC) > outer ring
